ABC transporters - Weissella hellenica
KEGG pathway whe02010
Organism: Weissella hellenica (Prokaryotes > Bacteria > Bacilli > Weissella)
Derived from the reference map by orthology, which does not show that the pathway is active here.
Class: Environmental Information Processing > Membrane transport

Interactions and regulation (reference wiring, genes placed by orthology)
Key: -> activation, -| inhibition, => induced expression, =| repressed expression, --- binding, -+- dissociation, ..> indirect effect, -/- lost interaction, ... state change.
Orthophosphate is linked to the complex of pstB + pstA + pstC + pstS (relation type not given)
L-Glutamine is linked to the complex of EFA59_02300 [glnQ] + EFA59_02295 [glnH] (relation type not given)
Orthophosphoric monoester is linked to the complex of phnC + phnE + phnD (relation type not given)
Teichoic acid is linked to the complex of EFA59_03505 [tagH] + EFA59_03510 [tagG] (relation type not given)
L-Aspartate/L-Glutamate/L-Glutamine is linked to the complex of EFA59_01425 [peb1A] + EFA59_01430 [peb1B]/EFA59_01435 [peb1B] + EFA59_01420 [peb1C] (relation type not given)
Spermidine/Putrescine is linked to the complex of EFA59_02145 [potA] + EFA59_02150 [potB] + EFA59_02155 [potC] + EFA59_02160 [potD] (relation type not given)
L-Cystine is linked to the complex of EFA59_08870 [tcyC] + EFA59_08865 [tcyB] + EFA59_08860 [tcyA] (relation type not given)
L-Arginine/L-Lysine/L-Histidine is linked to the complex of EFA59_08395 [artQ] + EFA59_08400 [artR] (relation type not given)
Maltose/Maltodextrin is linked to ugpC (relation type not given)
Betaine/Choline/L-Proline is linked to the complex of EFA59_05240 [proV] + EFA59_04205 [proW]/EFA59_05235 [proW] + EFA59_04850 [proX] (relation type not given)
Betaine/Choline/L-Proline is linked to the complex of EFA59_02815 [opuA]/EFA59_04865 [opuA] + EFA59_02820 [opuC]/EFA59_04870 [opuC] (relation type not given)
Galactose oligosaccharide/Cyclomaltodextrin/Maltodextrin is linked to the complex of ugpC + EFA59_02250 [ganQ] + EFA59_02245 [ganP] + EFA59_02240 [cycB] (relation type not given)
Melibiose/Raffinose/Isomaltotriose is linked to ugpC (relation type not given)
Mannitol/D-Sorbitol is linked to ugpC (relation type not given)
D-Methionine is linked to the complex of EFA59_00040 [metN]/EFA59_07765 [metN] + EFA59_00045 [metI]/EFA59_07770 [metI] + EFA59_00050 [metQ] group (EFA59_00050 [metQ], EFA59_04200 [metQ], EFA59_05220 [metQ], EFA59_07760 [metQ]) (relation type not given)
Sucrose/Maltose/alpha,alpha-Trehalose is linked to ugpC (relation type not given)
Oligopeptide is linked to the complex of EFA59_01460 [oppF] + EFA59_01455 [oppD] + EFA59_01450 [oppC] + EFA59_01445 [oppB] + EFA59_01440 [oppA]/EFA59_05115 [oppA]/EFA59_07535 [oppA] (relation type not given)
Cellobiose is linked to ugpC (relation type not given)
alpha-1,5-L-Arabinobiose/alpha-1,5-L-Arabinotriose/alpha-1,5-L-Arabinotetraose is linked to ugpC (relation type not given)
Chitobiose is linked to ugpC (relation type not given)
Manganese is linked to the complex of EFA59_07625 [mntA] + EFA59_07620 [mntB] + EFA59_07615 [mntC] (relation type not given)
D-Glucose/D-Mannose is linked to ugpC (relation type not given)
Adenosine/Inosine/Uridine is linked to the complex of EFA59_01500 [bmpA]/EFA59_01630 [bmpA]/EFA59_08925 [bmpA] + EFA59_01645 [nupC] + EFA59_01635 [nupA] + EFA59_01640 [nupB] (relation type not given)
Biotin is linked to EFA59_09030 [bioY] (relation type not given)
Biotin is linked to the complex of EFA59_03190 [ecfT]/EFA59_07590 [ecfT]/EFA59_08900 [ecfT] + EFA59_07600 [ecfA1] + EFA59_09030 [bioY] + EFA59_07595 [ecfA2] (relation type not given)

Genes
EFA59_02160: extracellular solute-binding protein [K11069]
EFA59_02155: ABC transporter permease [K11070]
EFA59_02150: ABC transporter permease [K11071]
EFA59_02145: ABC transporter ATP-binding protein [K11072; EC 7.6.2.11]
EFA59_04205: ABC transporter permease subunit [K02001]
EFA59_04850: glycine betaine ABC transporter substrate-binding protein [K02002]
EFA59_05235: ABC transporter permease subunit [K02001]
EFA59_05240: glycine betaine/L-proline ABC transporter ATP-binding protein [K02000; EC 7.6.2.9]
EFA59_02820: ABC transporter permease/substrate-binding protein [K05845]
EFA59_04870: ABC transporter permease/substrate-binding protein [K05845]
EFA59_02815: ABC transporter ATP-binding protein [K05847; EC 7.6.2.9]
EFA59_04865: ABC transporter ATP-binding protein [K05847; EC 7.6.2.9]
ugpC (EFA59_00965): sn-glycerol-3-phosphate ABC transporter ATP-binding protein UgpC [K10112; EC 7.5.2.-]
ugpC (EFA59_02255): sn-glycerol-3-phosphate ABC transporter ATP-binding protein UgpC [K10112; EC 7.5.2.-]
EFA59_02240: extracellular solute-binding protein [K15770]
EFA59_02245: sugar ABC transporter permease [K15771]
EFA59_02250: sugar ABC transporter permease [K15772]
EFA59_01500: BMP family ABC transporter substrate-binding protein [K07335]
EFA59_01630: BMP family ABC transporter substrate-binding protein [K07335]
EFA59_08925: BMP family ABC transporter substrate-binding protein [K07335]
EFA59_01640: ABC transporter permease [K23535]
EFA59_01645: ABC transporter permease [K23536]
EFA59_01635: ABC transporter ATP-binding protein [K23537]
pstS (EFA59_07005): phosphate ABC transporter substrate-binding protein PstS family protein [K02040]
pstS (EFA59_07455): phosphate ABC transporter substrate-binding protein PstS family protein [K02040]
pstC (EFA59_07000): phosphate ABC transporter permease subunit PstC [K02037]
pstA (EFA59_06995): phosphate ABC transporter permease PstA [K02038]
pstB (EFA59_06985): phosphate ABC transporter ATP-binding protein [K02036; EC 7.3.2.1]
pstB (EFA59_06990): phosphate ABC transporter ATP-binding protein [K02036; EC 7.3.2.1]
phnD (EFA59_00210): phosphate/phosphite/phosphonate ABC transporter substrate-binding protein [K02044]
phnE (EFA59_00220): phosphonate ABC transporter, permease protein PhnE [K02042]
phnE (EFA59_00225): phosphonate ABC transporter, permease protein PhnE [K02042]
phnC (EFA59_00215): phosphonate ABC transporter ATP-binding protein [K02041; EC 7.3.2.2]
EFA59_02295: ABC transporter permease subunit [K10036]
EFA59_02300: amino acid ABC transporter ATP-binding protein [K10038; EC 7.4.2.1]
EFA59_01425: glutamine ABC transporter substrate-binding protein [K10039]
EFA59_01430: amino acid ABC transporter permease [K10040]
EFA59_01435: amino acid ABC transporter permease [K10040]
EFA59_01420: amino acid ABC transporter ATP-binding protein [K10041; EC 7.4.2.1]
EFA59_08860: amino acid ABC transporter substrate-binding protein [K02424]
EFA59_08865: amino acid ABC transporter permease [K10009]
EFA59_08870: amino acid ABC transporter ATP-binding protein [K10010; EC 7.4.2.1]
EFA59_08395: ABC transporter permease subunit [K17077]
EFA59_08400: amino acid ABC transporter ATP-binding protein [K23060; EC 7.4.2.1]
EFA59_00050: metal ABC transporter substrate-binding protein [K02073]
EFA59_04200: MetQ/NlpA family ABC transporter substrate-binding protein [K02073]
EFA59_05220: MetQ/NlpA family ABC transporter substrate-binding protein [K02073]
EFA59_07760: MetQ/NlpA family ABC transporter substrate-binding protein [K02073]
EFA59_00045: ABC transporter permease [K02072]
EFA59_07770: ABC transporter permease [K02072]
EFA59_00040: methionine ABC transporter ATP-binding protein [K02071]
EFA59_07765: methionine ABC transporter ATP-binding protein [K02071]
EFA59_01440: peptide ABC transporter substrate-binding protein [K15580]
EFA59_05115: peptide ABC transporter substrate-binding protein [K15580]
EFA59_07535: peptide ABC transporter substrate-binding protein [K15580]
EFA59_01445: ABC transporter permease [K15581]
EFA59_01450: ABC transporter permease [K15582]
EFA59_01455: ABC transporter ATP-binding protein [K15583]
EFA59_01460: ABC transporter ATP-binding protein [K10823]
EFA59_07615: metal ABC transporter substrate-binding protein [K19975]
EFA59_07620: metal ABC transporter permease [K19976]
EFA59_07625: metal ABC transporter ATP-binding protein [K19973; EC 7.2.2.5]
EFA59_09030: biotin transporter BioY [K03523]
EFA59_03190: energy-coupling factor transporter transmembrane protein EcfT [K16785]
EFA59_07590: energy-coupling factor transporter transmembrane protein EcfT [K16785]
EFA59_08900: energy-coupling factor transporter transmembrane protein EcfT [K16785]
EFA59_07600: energy-coupling factor ABC transporter ATP-binding protein [K16786; EC 7.-.-.-]
EFA59_07595: energy-coupling factor transporter ATPase [K16787; EC 7.-.-.-]
EFA59_03510: ABC transporter permease [K09692]
EFA59_03505: ATP-binding cassette domain-containing protein [K09693; EC 7.5.2.4]
EFA59_08265: ABC transporter ATP-binding protein [K18891]
EFA59_08260: ABC transporter ATP-binding protein [K18892]
cydC (EFA59_06610): thiol reductant ABC exporter subunit CydC [K16012]
cydD (EFA59_06615): thiol reductant ABC exporter subunit CydD [K16013]
abc-f (EFA59_08025): ABC-F type ribosomal protection protein [K19350]
